L-homocysteine biosynthesis in Microbacterium oleivorans

Class: Amino-acid biosynthesis. Proteins placed by automatic annotation (unreviewed entries).

Sub-pathway: L-homocysteine from S-adenosyl-L-homocysteine
Step 1 of 1: adenosylhomocysteinase (EC 3.13.2.1). Genes: ahcY (BW34_02365, A0A031FN54)
  S-adenosyl-L-homocysteine + H2O = L-homocysteine + adenosine [RHEA:21708]
